L-proline degradation into L-glutamate in Halonotius terrestris

Class: Amino-acid degradation. Proteins placed by automatic annotation (unreviewed entries).

Sub-pathway: L-glutamate from L-proline
Step 1 of 2: proline dehydrogenase (EC 1.5.5.2). Genes: EGH24_10695 (A0A8J8TBC1)
  L-proline + a quinone = (S)-1-pyrroline-5-carboxylate + a quinol + H(+) [RHEA:23784]
